Sulfate assimilation in Loxodonta africana

Class: Sulfur metabolism. Proteins placed by automatic annotation (unreviewed entries).

Member: sulfate adenylyltransferase (EC 2.7.7.4); adenylyl-sulfate kinase (EC 2.7.1.25). Genes: ENSLAFG00000018426.3 (G3TKS2)
  sulfate + ATP + H(+) = adenosine 5'-phosphosulfate + diphosphate [RHEA:18133]
  adenosine 5'-phosphosulfate + ATP = 3'-phosphoadenylyl sulfate + ADP + H(+) [RHEA:24152]
Other members. Genes: ENSLAFG00000001364.4 (G3SNF9)
